RNA biosynthesis > transcriptional regulation > transcription factor (E2F)
Zea mays, MapMan bin assignment (PLAZA 5.0)

Identifier: 15.5.10
Parent bin: RNA biosynthesis > transcriptional regulation

Genes assigned to this bin (11):
LOC100192057, LOC100279729, LOC100285220, LOC100285276, LOC100381405, LOC103627702, LOC103629955, LOC103648671, Zm00001eb292470, Zm00001eb311880, Zm00001eb389000
